Organism: Calamus simplicifolius
Source: MapMan bin assignment (PLAZA 5.0)

Genes assigned to this bin (5):
CALSI_Maker00015312 CALSI_Maker00017843 CALSI_Maker00023188 CALSI_Maker00031106 CALSI_Maker00034837

MapMan bin: Cell wall organisation > hemicellulose > xyloglucan > biosynthesis > 1,4-beta-glucan synthase (CSLC)
Identifier: 21.2.1.1.1
Parent bin: Cell wall organisation > hemicellulose > xyloglucan > biosynthesis
